Type IVB secretion/DNA transfer system in Subdoligranulum variabile DSM 15176

Genome GCF_025152575.1 (Clostridia); 1 of 7 orthologous groups present.

- DotG, Type IVB secretion/DNA transfer system protein DotG/IcmE, contains pentapeptide repeats (COG1357): NQ490_RS09795 (WP_187118491.1, 193 aa)
Not found in this genome: DotC (COG6034), DotD (COG6035), DotE (COG6036), DotF (COG6037), DotH (COG6038), DotN (COG6039)
